GMP biosynthesis in Flavobacterium arcticum

Class: Purine metabolism. Proteins placed by automatic annotation (unreviewed entries).

Sub-pathway: GMP from XMP (L-Gln route)
Step 1 of 1: GMP synthase (glutamine-hydrolyzing) (EC 6.3.5.2). Genes: guaA (DVK85_12895, A0A345HER7)
  XMP + L-glutamine + ATP + H2O = GMP + L-glutamate + AMP + diphosphate + 2 H(+) [RHEA:11680]
